Lysine degradation - Rossellomorea sedimentorum
KEGG pathway rsj00310
Organism: Rossellomorea sedimentorum (Prokaryotes > Bacteria > Bacilli > Rossellomorea)
Genes are placed on KEGG's reference pathway by orthology. The organism may not use every step.
Only part of this genome's gene assignments is listed here.
Class: Metabolism > Amino acid metabolism

[Reactions]
Acetoacetyl-CoA => Acetyl-CoA. 2 Acetyl-CoA <=> CoA + Acetoacetyl-CoA (R00238, EC 2.3.1.9). Catalysed by acetyl-CoA C-acetyltransferase: V1502_05580.
[Dihydrolipoyllysine-residue succinyltransferase] S-glutaryldihydrolipoyllysine => Glutaryl-CoA. Glutaryl-CoA + Enzyme N6-(dihydrolipoyl)lysine <=> CoA + [Dihydrolipoyllysine-residue succinyltransferase] S-glutaryldihydrolipoyllysine (R02571, EC 2.3.1.61). Catalysed by 2-oxoglutarate dehydrogenase E2 component (dihydrolipoamide succinyltransferase): odhB (V1502_12440).
Enzyme N6-(dihydrolipoyl)lysine => Enzyme N6-(lipoyl)lysine. Enzyme N6-(dihydrolipoyl)lysine + NAD+ <=> Enzyme N6-(lipoyl)lysine + NADH + H+ (R07618, EC 1.8.1.4). Catalysed by dihydrolipoyl dehydrogenase: V1502_03850.
L-Lysine <=> (3S)-3,6-Diaminohexanoate (R00461, EC 5.4.3.2). Catalysed by lysine 2,3-aminomutase: ablA (V1502_12995).
D-Lysine <=> 6-Amino-2-oxohexanoate. D-Lysine + 2-Oxo acid <=> 6-Amino-2-oxohexanoate + D-Amino acid (R02851, EC 2.6.1.21). Catalysed by D-alanine transaminase: dat (V1502_16420).
